A KEGG organism pathway
Organism: Nelumbo nucifera (sacred lotus) (Eukaryotes > Plants > Eudicots > Lotus family)
The steps and any description are KEGG's general ones. This genome's genes are matched to them by orthology.

Reaction sequence 1
(1) Uracil <=> 5,6-Dihydrouracil. 5,6-Dihydrouracil + NADP+ <=> Uracil + NADPH + H+ (R00978, EC 1.3.1.2). Catalysed by dihydropyrimidine dehydrogenase (NADP+): PYD1 (104607306).
(2) 5,6-Dihydrouracil => 3-Ureidopropionate. 5,6-Dihydrouracil + H2O <=> 3-Ureidopropionate (R02269, EC 3.5.2.2). Catalysed by dihydropyrimidinase: PYD2 (104590493).
(3) 3-Ureidopropionate => beta-Alanine. 3-Ureidopropionate + H2O <=> beta-Alanine + CO2 + Ammonia (R00905, EC 3.5.1.6). Catalysed by beta-ureidopropionase: BETA-UP (104595495).
(4) New starting compound: Thymine => (R)-5,6-Dihydrothymine. (R)-5,6-Dihydrothymine + NADP+ <=> Thymine + NADPH + H+ (R01415, EC 1.3.1.2). Catalysed by dihydropyrimidine dehydrogenase (NADP+): PYD1.
(5) (R)-5,6-Dihydrothymine => (R)-3-Ureidoisobutyrate. (R)-5,6-Dihydrothymine + H2O <=> (R)-3-Ureidoisobutyrate (R03055, EC 3.5.2.2). Catalysed by dihydropyrimidinase: PYD2.
(6) (R)-3-Ureidoisobutyrate => (R)-3-Amino-2-methylpropanoate. (R)-3-Ureidoisobutyrate + H2O <=> (R)-3-Amino-2-methylpropanoate + CO2 + Ammonia (R04666, EC 3.5.1.6). Catalysed by beta-ureidopropionase: BETA-UP.

Reaction sequence 2 (genes listed for only part of it)
(1) Pantothenate => D-4'-Phosphopantothenate. Reaction R03018. No gene is listed for this step.
(2) D-4'-Phosphopantothenate => (R)-4'-Phosphopantothenoyl-L-cysteine. ATP + D-4'-Phosphopantothenate + L-Cysteine <=> AMP + Diphosphate + (R)-4'-Phosphopantothenoyl-L-cysteine (R04230, EC 6.3.2.51). Catalysed by phosphopantothenate---cysteine ligase (ATP): 104589311.
(3) (R)-4'-Phosphopantothenoyl-L-cysteine => Pantetheine 4'-phosphate. (R)-4'-Phosphopantothenoyl-L-cysteine <=> Pantetheine 4'-phosphate + CO2 (R03269, EC 4.1.1.36). Catalysed by phosphopantothenoylcysteine decarboxylase: 104600044.
(4) Pantetheine 4'-phosphate <=> Dephospho-CoA. ATP + Pantetheine 4'-phosphate <=> Diphosphate + Dephospho-CoA (R03035, EC 2.7.7.3). Catalysed by pantetheine-phosphate adenylyltransferase: COAD (104610970).
(5) Dephospho-CoA => CoA. ATP + Dephospho-CoA <=> ADP + CoA (R00130, EC 2.7.1.24). Catalysed by dephospho-CoA kinase: 104606123.

Reaction sequence 3 (genes listed for only part of it)
(1) 3-Methyl-2-oxobutanoic acid => 2-Dehydropantoate. 5,10-Methylenetetrahydrofolate + 3-Methyl-2-oxobutanoic acid + H2O <=> Tetrahydrofolate + 2-Dehydropantoate (R01226, EC 2.1.2.11). Catalysed by 3-methyl-2-oxobutanoate hydroxymethyltransferase: 104590826, 104600231.
(2) 2-Dehydropantoate <=> (R)-Pantoate. Reaction R02472. No gene is listed for this step.
(3) New starting compound: Spermine => 3-Aminopropanal. Spermine + Oxygen + H2O <=> Spermidine + 3-Aminopropanal + Hydrogen peroxide (R09076, EC 1.5.3.17). Catalysed by polyamine oxidase: 104588475, 104607001, 104610796.
(4) 3-Aminopropanal => beta-Alanine. 3-Aminopropanal + NAD+ + H2O <=> beta-Alanine + NADH + H+ (R00904, EC 1.2.1.3). Catalysed by aldehyde dehydrogenase (NAD+): 104587549, 104593233, 104602015, 104603467, 104605787, 104607546, 104607896.
(5) (R)-Pantoate + beta-Alanine => Pantothenate. ATP + (R)-Pantoate + beta-Alanine <=> AMP + Diphosphate + Pantothenate (R02473, EC 6.3.2.1). Catalysed by pantoate--beta-alanine ligase: PANC (104602169).

Further reactions
L-Valine <=> 3-Methyl-2-oxobutanoic acid. L-Valine + 2-Oxoglutarate <=> 3-Methyl-2-oxobutanoic acid + L-Glutamate (R01214, EC 2.6.1.42). Catalysed by branched-chain amino acid aminotransferase: 104589134, 104607281, 104613172.
Pantetheine 4'-phosphate <=> Dephospho-CoA. Dephospho-CoA + H2O <=> Pantetheine 4'-phosphate + AMP (R03036, EC 3.6.1.9). Catalysed by ectonucleotide pyrophosphatase/phosphodiesterase family member 1/3: 104600744.
CoA + Apo-[acyl-carrier protein] => Acyl-carrier protein + Adenosine 3',5'-bisphosphate. CoA + Apo-[acyl-carrier protein] <=> Adenosine 3',5'-bisphosphate + Acyl-carrier protein (R01625, EC 2.7.8.-). Catalysed by 4'-phosphopantetheinyl transferase: 104604115.
Pyruvate => (S)-2-Acetolactate. (S)-2-Acetolactate + CO2 <=> 2 Pyruvate (R00226, EC 2.2.1.6). Catalysed by acetolactate synthase I/II/III large subunit: 104591180, 104608577, 104609662; acetolactate synthase I/III small subunit: 104586808.
(S)-2-Acetolactate => (R)-2,3-Dihydroxy-3-methylbutanoate. (R)-2,3-Dihydroxy-3-methylbutanoate + NADP+ <=> (S)-2-Acetolactate + NADPH + H+ (R04439, EC 1.1.1.86). Catalysed by ketol-acid reductoisomerase: 104605687, 104612146.
(R)-2,3-Dihydroxy-3-methylbutanoate => 3-Methyl-2-oxobutanoic acid. (R)-2,3-Dihydroxy-3-methylbutanoate <=> 3-Methyl-2-oxobutanoic acid + H2O (R04441, EC 4.2.1.9). Catalysed by dihydroxy-acid dehydratase: 104587899.

This pathway is Pantothenate and CoA biosynthesis - Nelumbo nucifera (sacred lotus).
KEGG pathway nnu00770
Class: Metabolism > Metabolism of cofactors and vitamins

Modules complete in this genome
Valine/isoleucine biosynthesis, pyruvate => valine / 2-oxobutanoate => isoleucine (M00019)
Pyrimidine degradation, uracil => beta-alanine, thymine => 3-aminoisobutanoate (M00046)
